AGORA2 Bacteroides propionicifaciens DSM 19291 JCM 14649: Aminosugar metabolism
Organism: Bacteroides propionicifaciens DSM 19291 JCM 14649
8 reactions and 7 genes.

1. UDP-N-Acetylglucosamine Diphosphorylase, EC 2.7.7.23
   N-Acetyl-D-glucosamine 1-phosphate + proton + UTP -> Diphosphate + UDP-N-acetyl-alpha-D-glucosamine(2-)  (cytosol)

2. UDP-N-acetylglucosamine 2-epimerase, EC 5.1.3.14
   UDP-N-acetyl-alpha-D-glucosamine(2-) <-> UDP-N-acetyl-D-mannosamine  (cytosol)
   Genes: JCM14649_RS01815

3. UDP-N-acetyl-D-glucosamine 2-epimerase (Hydrolysis), EC 3.2.1.183, 5.1.3.14, 5.1.3.7
   Water + UDP-N-acetyl-alpha-D-glucosamine(2-) <-> N-acetyl-D-mannosamine + proton + UDP  (cytosol)
   Genes: JCM14649_RS01815

4. UDP-N-Acetylglucosamine 4-Epimerase, EC 5.1.3.7
   UDP-N-acetyl-alpha-D-glucosamine(2-) <-> UDP-N-acetyl-D-galactosamine(2-)  (cytosol)
   Genes: JCM14649_RS08130 or JCM14649_RS01540

5. UDP-N-acetylglucosamine acyltransferase, EC 2.3.1.129
   (R)-3-Hydroxytetradecanoyl-[acyl-carrier protein] + UDP-N-acetyl-alpha-D-glucosamine(2-) <-> acyl carrier protein + UDP-3-O-(3-hydroxytetradecanoyl)-N-acetylglucosamine  (cytosol)
   Genes: JCM14649_RS05335

6. UDP-N-acetylglucosamine 1-carboxyvinyltransferase (EC 2.5.1.7)
   Phosphoenolpyruvate + UDP-N-acetyl-alpha-D-glucosamine(2-) <-> hydrogenphosphate + UDP-N-acetyl-3-O-(1-carboxyvinyl)-D-glucosamine  (cytosol)
   Genes: JCM14649_RS06380

7. Glucosamine-6-Phosphate Deaminase, EC 3.5.99.6
   D-Glucosamine 6-phosphate + Water -> D-Fructose 6-phosphate + Ammonium  (cytosol)
   Genes: JCM14649_RS03305 or JCM14649_RS05300

8. Glutamine-Fructose-6-Phosphate Transaminase, EC 2.6.1.16
   D-Fructose 6-phosphate + L-glutamine -> D-Glucosamine 6-phosphate + L-glutamate  (cytosol)

Genes: JCM14649_RS03305, JCM14649_RS05300, JCM14649_RS01815, JCM14649_RS08130, JCM14649_RS01540, JCM14649_RS05335, JCM14649_RS06380